Organism: Oryza brachyantha
Source: MapMan bin assignment (PLAZA 5.0)

Genes assigned to this bin (4):
OB03G13300, OB10G19850, OB09G26900, LOC102716428

MapMan bin: Carbohydrate metabolism > starch metabolism > degradation > hydrolysis and phosphorolysis > amylase activities > beta amylase
Identifier: 3.2.3.3.1.2
Parent bin: Carbohydrate metabolism > starch metabolism > degradation > hydrolysis and phosphorolysis > amylase activities
